Pathway: Cysteine and methionine metabolism - Acinetobacter variabilis
KEGG pathway avb00270
Organism: Acinetobacter variabilis (Prokaryotes > Bacteria > other Gammaproteobacteria > Acinetobacter)
Derived from the reference map by orthology, which does not show that the pathway is active here.
Class: Metabolism > Amino acid metabolism

[Cysteine biosynthesis, serine => cysteine (module M00021, complete in this genome)]
1) L-Serine <=> O-Acetyl-L-serine. L-Serine + Acetyl-CoA <=> O-Acetyl-L-serine + CoA (R00586, EC 2.3.1.30). Catalysed by serine O-acetyltransferase: RYU24_00760, cysE (RYU24_18390).
2) O-Acetyl-L-serine + Hydrogen sulfide => L-Cysteine. O-Acetyl-L-serine + Hydrogen sulfide <=> L-Cysteine + Acetate (R00897, EC 2.5.1.47). Catalysed by cysteine synthase: cysK (RYU24_15170).

[Methionine biosynthesis, aspartate => homoserine => methionine (module M00017, partly present)]
1) L-Aspartate => 4-Phospho-L-aspartate. ATP + L-Aspartate <=> ADP + 4-Phospho-L-aspartate (R00480, EC 2.7.2.4). Catalysed by aspartate kinase: lysC (RYU24_11010).
2) 4-Phospho-L-aspartate => L-Aspartate 4-semialdehyde. L-Aspartate 4-semialdehyde + Orthophosphate + NADP+ <=> 4-Phospho-L-aspartate + NADPH + H+ (R02291, EC 1.2.1.11). Catalysed by aspartate-semialdehyde dehydrogenase: asd (RYU24_26720).
3) L-Aspartate 4-semialdehyde <=> L-Homoserine. L-Homoserine + NAD+ <=> L-Aspartate 4-semialdehyde + NADH + H+ (R01773, EC 1.1.1.3). Catalysed by homoserine dehydrogenase: hom (RYU24_02660). Alternatively: L-Homoserine + NADP+ <=> L-Aspartate 4-semialdehyde + NADPH + H+ (R01775, EC 1.1.1.3). Catalysed by homoserine dehydrogenase: hom.
4) L-Homoserine <=> O-Succinyl-L-homoserine. Succinyl-CoA + L-Homoserine <=> CoA + O-Succinyl-L-homoserine (R01777, EC 2.3.1.46). Catalysed by homoserine O-acetyltransferase/O-succinyltransferase: metX (RYU24_26290).
5) O-Succinyl-L-homoserine => L-Cystathionine. Reaction R03260. No gene is listed for this step.
6) From the product of step 3: L-Homoserine => O-Phospho-L-homoserine. Reaction R01771. No gene is listed for this step.
7) O-Phospho-L-homoserine => L-Cystathionine. Reaction R13363. No gene is listed for this step.
8) L-Cystathionine => L-Homocysteine. L-Cystathionine + H2O <=> L-Homocysteine + Ammonia + Pyruvate (R01286, EC 4.4.1.13). Catalysed by cysteine-S-conjugate beta-lyase: metC (RYU24_04480).
9) L-Homocysteine => L-Methionine. 5-Methyltetrahydrofolate + L-Homocysteine <=> Tetrahydrofolate + L-Methionine (R00946, EC 2.1.1.13). Catalysed by 5-methyltetrahydrofolate--homocysteine methyltransferase: metH (RYU24_22310). Alternatively: 5-Methyltetrahydropteroyltri-L-glutamate + L-Homocysteine <=> Tetrahydropteroyltri-L-glutamate + L-Methionine (R04405, EC 2.1.1.14). Catalysed by 5-methyltetrahydropteroyltriglutamate--homocysteine methyltransferase: metE (RYU24_16310).

[Methionine degradation (module M00035, partly present)]
1) L-Methionine => S-Adenosyl-L-methionine. Orthophosphate + Diphosphate + S-Adenosyl-L-methionine <=> ATP + L-Methionine + H2O (R00177, EC 2.5.1.6). Catalysed by S-adenosylmethionine synthetase: metK (RYU24_18770).
2) S-Adenosyl-L-methionine => S-Adenosyl-L-homocysteine. S-Adenosyl-L-methionine + DNA cytosine <=> S-Adenosyl-L-homocysteine + 5-Methylcytosine in DNA (R04858, EC 2.1.1.37). Catalysed by DNA (cytosine-5)-methyltransferase 1: RYU24_13520.
3) S-Adenosyl-L-homocysteine => L-Homocysteine. S-Adenosyl-L-homocysteine + H2O <=> Adenosine + L-Homocysteine (R00192, EC 3.13.2.1). Catalysed by adenosylhomocysteinase: sahH (RYU24_09210).
4) L-Serine + L-Homocysteine => L-Cystathionine. Reaction R01290. No gene is listed for this step.

[Further reactions]
* 5'-Methylthioadenosine => 5-Methylthio-D-ribose. 5'-Methylthioadenosine + H2O <=> Adenine + 5-Methylthio-D-ribose (R01401, EC 3.2.2.9). Catalysed by adenosylhomocysteine nucleosidase: mtnN (RYU24_29890).
* 5'-Methylthioadenosine => S-Methyl-5-thio-D-ribose 1-phosphate. 5'-Methylthioadenosine + Orthophosphate <=> Adenine + S-Methyl-5-thio-D-ribose 1-phosphate (R01402, EC 2.4.2.28). Catalysed by purine-nucleoside/S-methyl-5'-thioadenosine phosphorylase / adenosine deaminase: RYU24_08720.
* 4-Methylthio-2-oxobutanoic acid => L-Methionine. 4-Methylthio-2-oxobutanoic acid + L-Glutamate <=> L-Methionine + 2-Oxoglutarate (R07396, EC 2.6.1.57). Catalysed by aromatic-amino-acid transaminase: tyrB (RYU24_23160).
* S-Adenosyl-L-homocysteine => S-Ribosyl-L-homocysteine. S-Adenosyl-L-homocysteine + H2O <=> S-Ribosyl-L-homocysteine + Adenine (R00194, EC 3.2.2.9). Catalysed by adenosylhomocysteine nucleosidase: mtnN.
* Methanethiol => L-Methionine. O-Acetyl-L-homoserine + Methanethiol <=> L-Methionine + Acetate (R00651, EC 2.5.1.49). Catalysed by O-acetylhomoserine (thiol)-lyase: metY (RYU24_03150).
* 5'-Methylthioadenosine => 5'-S-Methyl-5'-thioinosine. 5'-Methylthioadenosine + H2O <=> 5'-S-Methyl-5'-thioinosine + Ammonia (R09660, EC 3.5.4.31). Catalysed by 5-methylthioadenosine/S-adenosylhomocysteine deaminase: RYU24_16470.
* S-Inosyl-L-homocysteine => S-Adenosyl-L-homocysteine. S-Adenosyl-L-homocysteine + H2O <=> S-Inosyl-L-homocysteine + Ammonia (R00193, EC 3.5.4.28). Catalysed by 5-methylthioadenosine/S-adenosylhomocysteine deaminase: RYU24_16470.
* L-Homoserine => O-Acetyl-L-homoserine. Acetyl-CoA + L-Homoserine <=> CoA + O-Acetyl-L-homoserine (R01776, EC 2.3.1.31). Catalysed by homoserine O-acetyltransferase/O-succinyltransferase: metX.
* O-Acetyl-L-homoserine => L-Homocysteine. O-Acetyl-L-homoserine + Hydrogen sulfide <=> L-Homocysteine + Acetate (R01287, EC 2.5.1.49). Catalysed by O-acetylhomoserine (thiol)-lyase: metY.
* O-Acetyl-L-homoserine => L-Homocysteine. O-Acetyl-L-homoserine + Thiosulfate + Thioredoxin + H+ <=> L-Homocysteine + Sulfite + Thioredoxin disulfide + Acetate (R02026). Catalysed by O-acetylhomoserine (thiol)-lyase: metY.
* 2-Oxobutanoate <=> (S)-2-Aminobutanoate. (S)-2-Aminobutanoate + 2-Oxoglutarate <=> 2-Oxobutanoate + L-Glutamate (R10991, EC 2.6.1.42). Catalysed by branched-chain amino acid aminotransferase: ilvE (RYU24_25190).
* (S)-2-Aminobutanoate => gamma-L-Glutamyl-L-2-aminobutyrate. ATP + L-Glutamate + (S)-2-Aminobutanoate <=> ADP + Orthophosphate + gamma-L-Glutamyl-L-2-aminobutyrate (R10993, EC 6.3.2.2). Catalysed by glutamate---cysteine ligase: gshA (RYU24_29380).
* gamma-L-Glutamyl-L-2-aminobutyrate => Ophthalmate. ATP + gamma-L-Glutamyl-L-2-aminobutyrate + Glycine <=> ADP + Orthophosphate + Ophthalmate (R10994, EC 6.3.2.3). Catalysed by glutathione synthase: gshB (RYU24_29140).
* O-Succinyl-L-homoserine => L-Homocysteine. O-Succinyl-L-homoserine + Hydrogen sulfide <=> L-Homocysteine + Succinate (R01288, EC 2.5.1.-). Catalysed by O-succinylhomoserine sulfhydrylase: metZ (RYU24_14390).
* L-Cysteine <=> Pyruvate. L-Cysteine + H2O <=> Hydrogen sulfide + Pyruvate + Ammonia (R00782, EC 4.4.1.13). Catalysed by cysteine-S-conjugate beta-lyase: metC.
* 3-Sulfino-L-alanine => 3-Sulfinylpyruvate. 3-Sulfino-L-alanine + 2-Oxoglutarate <=> 3-Sulfinylpyruvate + L-Glutamate (R02619, EC 2.6.1.1). Catalysed by aspartate aminotransferase: aspC (RYU24_10330).
* Mercaptopyruvate => Pyruvate. Mercaptopyruvate + Thioredoxin <=> Hydrogen sulfide + Pyruvate + Thioredoxin disulfide (R03105, EC 2.8.1.2). Catalysed by thiosulfate/3-mercaptopyruvate sulfurtransferase: rhdA (RYU24_29460).
* L-Cysteine <=> Mercaptopyruvate. L-Cysteine + 2-Oxoglutarate <=> Mercaptopyruvate + Glutamate (R00896, EC 2.6.1.1). Catalysed by aspartate aminotransferase: aspC.
* L-Cysteate <=> 3-Sulfopyruvate. L-Cysteate + 2-Oxoglutarate <=> 3-Sulfopyruvate + L-Glutamate (R02433, EC 2.6.1.1). Catalysed by aspartate aminotransferase: aspC.
* L-Cysteine <=> D-Cysteine (R00903, EC 5.1.1.10). Catalysed by amino-acid racemase: alr2 (RYU24_11870).
* D-Cysteine => Pyruvate. D-Cysteine + H2O <=> Hydrogen sulfide + Ammonia + Pyruvate (R01874, EC 4.4.1.15). Catalysed by D-cysteine desulfhydrase: dcyD (RYU24_07610).
* L-Cystine => Thiocysteine. L-Cystine + H2O <=> Pyruvate + Ammonia + Thiocysteine (R02408, EC 4.4.1.13). Catalysed by cysteine-S-conjugate beta-lyase: metC.
* O-Phospho-L-serine <=> 3-Phosphonooxypyruvate. O-Phospho-L-serine + 2-Oxoglutarate <=> 3-Phosphonooxypyruvate + L-Glutamate (R04173, EC 2.6.1.52). Catalysed by phosphoserine aminotransferase: serC (RYU24_09490).
* 3-Phosphonooxypyruvate <=> 3-Phospho-D-glycerate. 3-Phospho-D-glycerate + NAD+ <=> 3-Phosphonooxypyruvate + NADH + H+ (R01513, EC 1.1.1.95). Catalysed by D-3-phosphoglycerate dehydrogenase / 2-oxoglutarate reductase: serA (RYU24_03930).
* O-Phospho-L-serine => L-Cysteine. O-Phospho-L-serine + Hydrogen sulfide <=> L-Cysteine + Orthophosphate (R07274, EC 2.5.1.47). Catalysed by cysteine synthase: cysK.
* O-Acetyl-L-serine => S-Sulfo-L-cysteine. O-Acetyl-L-serine + Thiosulfate <=> S-Sulfo-L-cysteine + Acetate (R03132, EC 2.5.1.144). Catalysed by S-sulfo-L-cysteine synthase (O-acetyl-L-serine-dependent): cysM (RYU24_05930).
* (2R)-3-Sulfolactate <=> 3-Sulfopyruvate. (2R)-3-Sulfolactate + NAD+ <=> 3-Sulfopyruvate + NADH + H+ (R07136, EC 1.1.1.37). Catalysed by malate dehydrogenase: mdh (RYU24_05090).

[Modules complete in this genome]
* Cysteine biosynthesis, serine => cysteine (M00021)
